Malonyl-CoA biosynthesis in Cyprinus carpio

Class: Lipid metabolism. Proteins placed by automatic annotation (unreviewed entries).

Other members. Genes: LOC109079488 (A0A8C1JZ76), ENSCCRG00010016293.1 (A0A8C1LNS2), ENSCCRG00010029695.1 (A0A8C1NAJ7), LOC109081411 (A0A8C1PPJ6)
